Organism: Phialocephala subalpina. Proteins placed by automatic annotation (unreviewed entries).

Sub-pathway: lanosterol from farnesyl diphosphate
Step 1 of 3: squalene synthase (EC 2.5.1.21). Genes: PAC_05884 (A0A1L7WTB8)
  2 (2E,6E)-farnesyl diphosphate + NADH + H(+) = squalene + 2 diphosphate + NAD(+) [RHEA:32299]
  2 (2E,6E)-farnesyl diphosphate + NADPH + H(+) = squalene + 2 diphosphate + NADP(+) [RHEA:32295]
Step 2 of 3: squalene monooxygenase (EC 1.14.14.17). Genes: PAC_13798 (A0A1L7XFT8)
  squalene + reduced [NADPH--hemoprotein reductase] + O2 = (S)-2,3-epoxysqualene + oxidized [NADPH--hemoprotein reductase] + H2O + H(+) [RHEA:25282]

Pathway: lanosterol biosynthesis (terpene metabolism) in Phialocephala subalpina.
